Lysine degradation - Oscillibacter valericigenes
KEGG pathway ova00310
Organism: Oscillibacter valericigenes (Prokaryotes > Bacteria > Clostridia > Oscillibacter)
The steps and any description are KEGG's general ones. This genome's genes are matched to them by orthology.
Class: Metabolism > Amino acid metabolism

Reactions:
Acetoacetyl-CoA => Acetyl-CoA. 2 Acetyl-CoA <=> CoA + Acetoacetyl-CoA (R00238, EC 2.3.1.9). Catalysed by acetyl-CoA C-acetyltransferase: OBV_02900, OBV_24170, OBV_40710.
L-Lysine <=> D-Lysine (R00460, EC 5.1.1.10). Catalysed by amino-acid racemase: OBV_38560.
Enzyme N6-(dihydrolipoyl)lysine => Enzyme N6-(lipoyl)lysine. Enzyme N6-(dihydrolipoyl)lysine + NAD+ <=> Enzyme N6-(lipoyl)lysine + NADH + H+ (R07618, EC 1.8.1.4). Catalysed by dihydrolipoyl dehydrogenase: acoL (OBV_21380), lpd (OBV_26990), lpd (OBV_38920).
L-Lysine <=> (3S)-3,6-Diaminohexanoate (R00461, EC 5.4.3.2). Catalysed by lysine 2,3-aminomutase: kamA (OBV_12600).
Acetoacetate + Butanoyl-CoA => Acetoacetyl-CoA. Butanoyl-CoA + Acetoacetate <=> Butanoic acid + Acetoacetyl-CoA (R01365, EC 2.8.3.9). Catalysed by acetate CoA/acetoacetate CoA-transferase alpha subunit: OBV_33430; acetate CoA/acetoacetate CoA-transferase beta subunit: OBV_33420.
